Organism: Kinneretia aquatilis. Proteins placed by automatic annotation (unreviewed entries).

Member: phosphatidylglycerol--prolipoprotein diacylglyceryl transferase (EC 2.5.1.145). Genes: lgt (C1O66_06230, A0A2N8KUR3)
  L-cysteinyl-[prolipoprotein] + a 1,2-diacyl-sn-glycero-3-phospho-(1'-sn-glycerol) = an S-1,2-diacyl-sn-glyceryl-L-cysteinyl-[prolipoprotein] + sn-glycerol 1-phosphate + H(+) [RHEA:56712]

Pathway: lipoprotein biosynthesis (diacylglyceryl transfer) (protein modification) in Kinneretia aquatilis.
